CRISPR-Cas system in Hafnia alvei FB1

Genome GCF_000597785.2 (Gammaproteobacteria); 6 of 46 orthologous groups present.

- Cas1, CRISPR-Cas system-associated integrase Cas1 (COG1518): AT03_RS14420 (WP_025798005.1, 327 aa)
- Cas3f, CRISPR-Cas type I-F system-associated endonuclease/helicase Cas3f, fused to Cas2 domain (COG5932): AT03_RS14415 (WP_025798007.1, 1092 aa)
- Cas5f, CRISPR-Cas system type I-F effector complex subunit Cas5f/Csy2,  RAMP superfamily (COG5933): AT03_RS14405 (WP_025798011.1, 316 aa)
- Cas6f, CRISPR-Cas system endoribonuclease Cas6f/Csy4, RAMP superfamily (COG5935): AT03_RS14395 (WP_025798015.1, 184 aa)
- Cas7f, CRISPR-Cas system type I-F effector complex subunit Cas7f/Csy3,  RAMP superfamily (COG5936): AT03_RS14400 (WP_025798013.1, 332 aa)
- Cas8f, CRISPR-Cas system type I-F effector complex large subunit Cas8f (COG5943): AT03_RS14410 (WP_025798009.1, 447 aa)
Not found in this genome: Cas3 (COG1203), Csm5 (COG1332), Cmr4 (COG1336), Csm3 (COG1337), Cas2 (COG1343), Cas10 (COG1353), Cmr1 (COG1367), Csm2 (COG1421), Cas4 (COG1468), Csx1 (COG1517), Csm4 (COG1567), Cas6 (COG1583), Cmr6 (COG1604), Cas5 (COG1688), Cmr3 (COG1769), Cas7 (COG1857), Cas3 (COG2254), Cmr5 (COG3337), Csa3 (COG3415), Cas9 (COG3513), Cas7 (COG3649), Csm6 (COG4006), Cas4 (COG4343), Cas6a (COG5551), Cas10d (COG5930), Cas12a (COG5931), Cas6e (COG5934), Cas8a4 (COG5937), Cas8b1 (COG5938), Cas8b2 (COG5939), Cas8b3 (COG5940), Cas8c (COG5941), Cas8e (COG5942), Cas8g1 (COG5944), Csb1gr7 (COG5945), Csb5gr5 (COG5946), Csc1gr5 (COG5947), Csc2gr7 (COG5948), Cse2gr11 (COG5949), Csx10gr5 (COG5950)
